Salicylate biosynthesis

Organism: Triticum urartu
Source: Plant Reactome R-TUR-1119261; GO: salicylic acid biosynthetic process (GO:0009697)

Inferred computationally, by protein orthology, from the curated rice pathway; names of forms and residue numbers follow that pathway's proteins.

Part of: Secondary metabolism

Steps (the source gives no order):

Step 1: isochorismate synthase, plastid stroma
CRSM -> isochorismate
Takes place in: plastid stroma
Catalysed by: TuG1812G0500002187.01, isochorismate synthase activity (EC 5.4.4.2)
Where:
  CRSM = chorismic acid
  isochorismate = isochorismic acid

Step 2: Phenylalanine ammonia-lyase
L-Phe -> NH3 + trans-cinnamate
Takes place in: cytosol
Catalysed by: phenylalanine ammonia-lyase, phenylalanine ammonia-lyase activity (EC 4.3.1.24)
Where:
  L-Phe = L-phenylalanine zwitterion
  trans-cinnamate = trans-cinnamic acid
  phenylalanine ammonia-lyase = any of TuG1812G0600002659.01, Homologues of phenylalanine ammonia-lyase (LOC_OS04G43800.1), Homologues of phenylalanine ammonia-lyase (LOC_OS02G41630.1), LOC125513871
  Homologues of phenylalanine ammonia-lyase (LOC_OS04G43800.1) = any of LOC125539135, LOC125539134, LOC125544164, TuG1812G0200000011.01, LOC125539133, LOC125544157, LOC125539132, LOC125544174
  Homologues of phenylalanine ammonia-lyase (LOC_OS02G41630.1) = any of LOC125547608, LOC125547568
Follows, from another pathway: aromatic amino acid transferase (in Phenylalanine biosynthesis I)
Leads on, in another pathway, to: Trans-cinnamate 4-monooxygenase (in Phenylpropanoid biosynthesis, initial reactions)

Members (13): LOC125513871, LOC125539132, LOC125539133, LOC125539134, LOC125539135, LOC125544157, LOC125544164, LOC125544174, LOC125547568, LOC125547608, TuG1812G0200000011.01, TuG1812G0500002187.01, TuG1812G0600002659.01